Organism: Changchengzhania lutea SM1355, genome GCF_006974145.1 (Bacteroidota); 10 of 16 orthologous groups of one pathway present.

- RsmA, 16S rRNA A1518 and A1519 N6-dimethyltransferase RsmA/KsgA/DIM1 (COG0030; EC 2.1.1.182): FAF07_RS08990 (WP_142784790.1, 264 aa)
  adenosine(1518)/adenosine(1519) in 16S rRNA + 4 S-adenosyl-L-methionine = N(6)-dimethyladenosine(1518)/N(6)-dimethyladenosine(1519) in 16S rRNA + 4 S-adenosyl-L-homocysteine + 4 H(+)
- RsmB, 16S rRNA C967 or C1407 C5-methylase, RsmB/RsmF family (COG0144; EC 2.1.1.176): FAF07_RS02285 (WP_142783581.1, 404 aa)
  cytidine(967) in 16S rRNA + S-adenosyl-L-methionine = 5-methylcytidine(967) in 16S rRNA + S-adenosyl-L-homocysteine + H(+)
- RsmD, 16S rRNA G966 N2-methylase RsmD (COG0742; EC 2.1.1.171): FAF07_RS16790 (WP_142786205.1, 178 aa)
  guanosine(966) in 16S rRNA + S-adenosyl-L-methionine = N(2)-methylguanosine(966) in 16S rRNA + S-adenosyl-L-homocysteine + H(+)
- RsmE, 16S rRNA U1498 N3-methylase RsmE (COG1385; EC 2.1.1.193): FAF07_RS15395 (WP_142785940.1, 234 aa)
  uridine(1498) in 16S rRNA + S-adenosyl-L-methionine = N(3)-methyluridine(1498) in 16S rRNA + S-adenosyl-L-homocysteine + H(+)
- RsmG, 16S rRNA G527 N7-methylase RsmG (COG0357; EC 2.1.1.170): FAF07_RS12315 (WP_142785386.1, 209 aa)
  guanosine(527) in 16S rRNA + S-adenosyl-L-methionine = N(7)-methylguanosine(527) in 16S rRNA + S-adenosyl-L-homocysteine
- RmsH, 16S rRNA C1402 N4-methylase RsmH (COG0275; EC 2.1.1.199): FAF07_RS11250 (WP_142785199.1, 302 aa)
  cytidine(1402) in 16S rRNA + S-adenosyl-L-methionine = N(4)-methylcytidine(1402) in 16S rRNA + S-adenosyl-L-homocysteine + H(+)
- RsmI, 16S rRNA C1402 (ribose-2'-O) methylase RsmI (COG0313; EC 2.1.1.198): FAF07_RS00015 (WP_142783164.1, 238 aa), FAF07_RS08110 (WP_142784625.1, 223 aa)
  cytidine(1402) in 16S rRNA + S-adenosyl-L-methionine = 2'-O-methylcytidine(1402) in 16S rRNA + S-adenosyl-L-homocysteine + H(+)
- RimM, 16S rRNA maturation factor RimM (COG0806): FAF07_RS05555 (WP_142784169.1, 174 aa)
- RsuA, 16S rRNA U516 or 23S rRNA U2605 pseudouridylate synthase RsuA (COG1187; EC 5.4.99.19): FAF07_RS10980 (WP_142785154.1, 286 aa), FAF07_RS12755 (WP_142785463.1, 254 aa), FAF07_RS13200 (WP_142786628.1, 190 aa)
  uridine(516) in 16S rRNA = pseudouridine(516) in 16S rRNA
- YbeY, 16S rRNA maturation RNase YbeY (COG0319): FAF07_RS07430 (WP_142784501.1, 135 aa)
Not found in this genome: RsmC (COG2813), IMP4 (COG2136), Nop10 (COG2260), Tsr3 (COG2042), GAR1 (COG3277), RlmE (COG0293)

Pathway or system: 16S rRNA modification.
